Organism: Devosia equisanguinis. Proteins placed by automatic annotation (unreviewed entries).

Sub-pathway: CO(2) and NH(3) from urea (urease route)
Step 1 of 1: urease (EC 3.5.1.5). Genes: ureB1 (DEVEQU_03715, A0A3S4CEY7), ureA (DEVEQU_03717, A0A3S4DSX3), ureC1 (DEVEQU_02995, A0A3S4GLN6)
  urea + 2 H2O + H(+) = hydrogencarbonate + 2 NH4(+) [RHEA:20557]

Pathway: urea degradation (nitrogen metabolism) in Devosia equisanguinis.
